Organism: Mus musculus (translated from human by orthology)

Regulation collected from pathway and interaction resources:
1. Hif1a (Hypoxia-inducible factor 1-alpha) regulates transcription of [this gene product] [HTRIdb, PAZAR, ReMap, DoRothEA confidence B; PMID 19828020]
2. Pax6 (Paired box protein Pax-6) induces transcription of [this gene product] [ExTRI, NTNU.Curated; PMID 23342162]
3. Binding partners, no direction known: Apc [SPIKE; PMID 20936779]; Tbc1d4 [HPRD, SPIKE; PMID 12421765, 17145710]

Target: Nav1
Identifier: A0A589P973